Pathway: Steroid degradation - Methylobacterium radiotolerans
KEGG pathway mrd00984
Organism: Methylobacterium radiotolerans (Prokaryotes > Bacteria > Alphaproteobacteria > Methylobacterium)
Projected from a reference pathway through KEGG orthologs, so not all of it need apply to this organism.
Class: Metabolism > Xenobiotics biodegradation and metabolism

## Reactions
3-[(3aS,4S,5R,7aS)-5-Hydroxy-7a-methyl-1-oxooctahydro-1H-inden-4-yl]-3-oxopropanoyl-CoA => Acetyl-CoA + (3aS,4S,5R,7aS)-5-Hydroxy-7a-methyl-1-oxooctahydro-1H-indene-4-carboxyl-CoA. 3-[(3aS,4S,5R,7aS)-5-Hydroxy-7a-methyl-1-oxooctahydro-1H-inden-4-yl]-3-oxopropanoyl-CoA + CoA <=> (3aS,4S,5R,7aS)-5-Hydroxy-7a-methyl-1-oxooctahydro-1H-indene-4-carboxyl-CoA + Acetyl-CoA (R13479, EC 2.3.1.16). Catalysed by acetyl-CoA acyltransferase: Mrad2831_1059.
9-Carboxy-6-methyl-3,7-dioxononanoyl-CoA => Acetyl-CoA + 7-Carboxy-4-methyl-5-oxoheptanoyl-CoA. 9-Carboxy-6-methyl-3,7-dioxononanoyl-CoA + CoA <=> 7-Carboxy-4-methyl-5-oxoheptanoyl-CoA + Acetyl-CoA (R13483, EC 2.3.1.16). Catalysed by acetyl-CoA acyltransferase: Mrad2831_1059.
3,24-Dioxocholest-4-en-26-oyl-CoA => Propanoyl-CoA + 3-Oxochol-4-en-24-oyl-CoA. 3,24-Dioxocholest-4-en-26-oyl-CoA + CoA <=> 3-Oxochol-4-en-24-oyl-CoA + Propanoyl-CoA (R13467, EC 2.3.1.16). Catalysed by acetyl-CoA acyltransferase: Mrad2831_1059.
3,22-Dioxochol-4-en-24-oyl-CoA => Acetyl-CoA + 3-Oxopregnene-20-carboxyl-CoA. 3,22-Dioxochol-4-en-24-oyl-CoA + CoA <=> 3-Oxopregnene-20-carboxyl-CoA + Acetyl-CoA (R13471, EC 2.3.1.16). Catalysed by acetyl-CoA acyltransferase: Mrad2831_1059.
